Organism: Glycine max
Source: MapMan bin assignment (MapMan store resource 533)

Genes assigned to this bin (4):
LOC100775331, LOC100820536, LOC100815908, LOC100818109

MapMan bin: Lipid metabolism > glycerolipid metabolism > phosphatidylethanolamine biosynthesis > lyso-phosphatidylethanolamine acyltransferase (LPEAT)
Identifier: 5.2.4.4
Parent bin: Lipid metabolism > glycerolipid metabolism > phosphatidylethanolamine biosynthesis
